Oxidoreductases: acting on single donors with incorporation of molecular oxygen (oxygenases). The oxygen incorporated need not be derived from O2 (EC 1.13) in the metabolic network rhea_PSEPK of Pseudomonas putida (strain ATCC 47054 / DSM 6125 / CFBP 8728 / NCIMB 11950 / KT2440)

- homogentisate 1,2-dioxygenase: 4-maleylacetoacetate + H(+) <=> homogentisate + O2 [generic compartment 1]. Genes: PP_4621. EC 1.13.11.5
- 2,5-dihydroxypyridine 5,6-dioxygenase: H(+) + N-formylmaleamate <=> O2 + 2,5-dihydroxypyridine [generic compartment 1]. Genes: PP_3945. EC 1.13.11.9
- gallate dioxygenase: (1E)-4-oxobut-1-ene-1,2,4-tricarboxylate + 2 H(+) <=> 3,4,5-trihydroxybenzoate + O2 [generic compartment 1]. Genes: PP_2518. EC 1.13.11.57
- 2-oxoadipate dioxygenase/decarboxylase: (R)-2-hydroxyglutarate + CO2 <=> 2-oxoadipate + O2 [generic compartment 1]. Genes: PP_5260. EC 1.13.11.93
